EMBL GEMs Shewanella frigidimarina NCIMB 400: genome-scale metabolic model of Shewanella frigidimarina NCIMB 400
Built automatically with CarveMe from the RefSeq genome (Machado et al. 2018, PMID 30192979).

The model has 2071 reactions, 1432 metabolites and 915 genes. Metabolites by compartment: cytosol 860, periplasm 322, extracellular space 250.
The model file names no subsystems; reactions are grouped by the subsystem or pathway that their identifiers have in BiGG, VMH, KEGG or MetaCyc, so a group may be only a fragment of its pathway.

Subsystems (reactions, genes):
- Exchange and demand reactions: 248, 0
- Glycerophospholipid metabolism: 204, 20
- Transport, Outer Membrane Porin: 190, 8
- Transport, Inner Membrane: 174, 67
- Cofactor and Prosthetic Group Biosynthesis: 157, 146
- Nucleotide Salvage Pathway: 126, 72
- Cell Envelope Biosynthesis: 119, 42
- Alternate Carbon Metabolism: 86, 75
- Transport: 66, 59
- Membrane Lipid Metabolism: 56, 29
- Transport, extracellular: 39, 31
- Lipopolysaccharide Biosynthesis / Recycling: 39, 25
- Inorganic Ion Transport and Metabolism: 39, 31
- Transport, Outer Membrane: 35, 20
- Arginine and proline metabolism: 35, 34
- Murein Recycling: 27, 21
- Oxidative Phosphorylation: 26, 36
- Purine and Pyrimidine Biosynthesis: 23, 21
- Tyrosine, Tryptophan, and Phenylalanine Metabolism: 21, 18
- Valine, leucine, and isoleucine metabolism: 20, 17
- Glycolysis / Gluconeogenesis: 20, 24
- Reactions with no subsystem: 19, 16
- Methionine Metabolism: 17, 13
- Nitrogen metabolism: 14, 15
- Histidine metabolism: 14, 14
- Cysteine Metabolism: 13, 26
- Threonine and Lysine Metabolism: 13, 15
- Pyruvate metabolism: 12, 16
- Folate Metabolism: 12, 12
- Murein Biosynthesis: 12, 8
- Pentose phosphate pathway: 11, 10
- Citric Acid Cycle: 10, 17
- Glycine and Serine Metabolism: 10, 14
- Alanine and Aspartate Metabolism: 8, 8
- Anaplerotic Reactions: 7, 12
- Lysine metabolism: 6, 5
- Fatty Acid Metabolism: 6, 5
- Amino acids and related molecules: 5, 3
- Glutamate metabolism: 5, 8
- Aromatic Compounds Degradation, B Ketoadipate pathway: 4, 2
- Lipids: 4, 1
- Amino Acid Metabolism: 4, 4
- Sulfur metabolism: 4, 3
- Methylglyoxal Metabolism: 4, 7
- 4 hydroxyphenylacetate catabolism: 4, 1
- NAD Metabolism: 4, 2
- Aromatic Acid Breakdown: 3, 4
- Fatty Acid Degradation: 3, 4
- Vitamins and Cofactor Biosynthesis: 3, 3
- Butanoate metabolism: 3, 2
- Glycerolipid metabolism: 3, 3
- Starch and sucrose metabolism: 3, 4
- Nucleotides: 3, 3
- Fatty acid activation: 3, 3
- Galactose metabolism: 3, 0
- Carbohydrates and related molecules: 3, 2
- Glycine, serine, alanine, and threonine metabolism: 3, 3
- Propanoate metabolism: 2, 3
- Glycine, serine and threonine metabolism: 2, 2
- Nucleotide Metabolism: 2, 2
- Riboflavin metabolism: 2, 2
- Fructose and mannose metabolism: 2, 0
- Phosphate and sulfur: 2, 2
- TCA cycle: 2, 4
- Glutathione metabolism: 2, 2
- Tyrosine metabolism: 2, 1
- Respiratory chain: 2, 5
- Biomass and maintenance functions: 2, 4
- Gluconeogenesis: 2, 2
- Aromatic Compound degradation: 2, 1
- Xylan Metabolism: 2, 1
- Coenzymes and prosthetic groups: 1, 0
- Starch metabolism: 1, 1
- beta-Alanine metabolism: 1, 0
- Alternate Carbon and Nitrogen source, Amines and Polyamines Metabolism: 1, 1
- Other Amino Acid Metabolism: 1, 3
- Putative Transporters: 1, 1
- Pyrimidine metabolism: 1, 1
- Tetrahydrobiopterin: 1, 1
- Valine, leucine and isoleucine degradation: 1, 0
- Methane metabolism: 1, 4
- Wood Ljungadhl Pathway: 1, 2
- Iron uptake and metabolism: 1, 2
- Membrane bioenergetics: 1, 1
- Glyoxylate Metabolism: 1, 1
- Glycogen Metabolism: 1, 1
- Glyoxylate and dicarboxylate metabolism: 1, 1
- Calvin cycle/Pentose phosphate pathway: 1, 1
- Terpenoid backbone biosynthesis: 1, 1
- Citrate cycle (TCA cycle): 1, 1
- Channel-type facilitator: 1, 4
- Laminarine Metabolism: 1, 1
- Polyprenyl Metabolism: 1, 1
- 1 2 Propanediol Catabolism: 1, 1
- Inositol Metabolism: 1, 1
- Energy Metabolism: 1, 1
- Other: 1, 0
- Nitrite metabolism: 1, 1
- Central Metabolism: 1, 2
- Homogentisate Pathway: 1, 1
- Alternate Carbon source: 1, 0
- Secondary transporters: 1, 1
- Alanine, aspartate and glutamate metabolism: 1, 1
- Oxidoreduction of electron transfer metabolites: 1, 1
- SUCC transport: 1, 1
- FUM transport: 1, 1
- Lipopolysaccharide biosynthesis: 1, 1
- Cofactor and Prosthetic Group Metabolism: 1, 3
- Nucleotides and nucleic acids: 1, 0

Biomass reaction Biomass reaction: 0.000215957 10-Formyltetrahydrofolate + 0.497466 L-Alanine + 0.000215957 S-Adenosyl-L-methionine + 0.286451 L-Arginine + 0.233442 L-Asparagine + 0.233442 L-Aspartate + 52.4155 ATP + 0.00504062 Calcium + 0.00504062 Chloride + 0.000557809 Coenzyme A + 9.68419e-05 Co2+ + 0.129292 CTP + 0.000686609 Cu2+ + 0.0886878 L-Cysteine + 0.0253397 DATP + 0.0261638 DCTP + 0.0261638 DGTP + 0.0253397 DTTP + 0.000215957 Flavin adenine dinucleotide oxidized + 0.00650293 Fe2+ + 0.00756142 Fe3+ + 0.254849 L-Glutamine + 0.254849 L-Glutamate + 0.59329 Glycine + 0.208303 GTP + 47.0666 H2O + 0.0917461 L-Histidine + 0.281354 L-Isoleucine + 0.189029 Potassium + 0.436303 L-Leucine + 0.332324 L-Lysine + 0.148832 L-Methionine + 0.00840103 Magnesium + 0.000215957 5,10-Methylenetetrahydrofolate + 0.000669178 Mn2+ + 9.68419e-05 Menaquinol 8 + 0.00177318 Nicotinamide adenine dinucleotide + 0.000432883 Nicotinamide adenine dinucleotide phosphate + 0.179414 L-Phenylalanine + 0.214074 L-Proline + 0.000215957 Pyridoxal 5'-phosphate + 0.000215957 Riboflavin + 0.208977 L-Serine + 0.004201 Sulfate + 0.000215957 5,6,7,8-Tetrahydrofolate + 0.000215957 Thiamine diphosphate + 0.245675 L-Threonine + 0.0550478 L-Tryptophan + 0.133541 L-Tyrosine + 0.0968419 Undecaprenyl-diphospho-N-acetylmuramoyl-(N-acetylglucosamine)-L-ala-D-glu-meso-2,6-diaminopimeloyl-D-ala-D-ala + 0.139553 UTP + 0.409798 L-Valine + 0.000330231 Zinc => 52.2462 ADP + 52.2462 H+ + 52.242 Phosphate + 0.749462 Diphosphate